Pathway: Fructose and mannose metabolism - Methanococcoides methylutens
KEGG pathway mmet00051
Organism: Methanococcoides methylutens (Prokaryotes > Archaea > Methanobacteriota > Methanococcoides)
Genes are placed on KEGG's reference pathway by orthology. The organism may not use every step.
Class: Metabolism > Carbohydrate metabolism

GDP-Man biosynthesis, Fru-6P => GDP-Man (module M01000, complete in this genome):
(1) D-Fructose 6-phosphate <=> D-Mannose 6-phosphate. D-Mannose 6-phosphate <=> D-Fructose 6-phosphate (R00772, EC 5.3.1.8). Catalysed by mannose-1-phosphate guanylyltransferase / mannose-6-phosphate isomerase: MCMEM_2114.
(2) D-Mannose 6-phosphate <=> D-Mannose 1-phosphate (R01818, EC 5.4.2.8). Catalysed by phosphomannomutase / phosphoglucomutase: MCMEM_0312.
(3) D-Mannose 1-phosphate => GDP-mannose. GTP + D-Mannose 1-phosphate <=> Diphosphate + GDP-mannose (R00885, EC 2.7.7.13). Catalysed by mannose-1-phosphate guanylyltransferase: MCMEM_0402; mannose-1-phosphate guanylyltransferase / mannose-6-phosphate isomerase: MCMEM_2114.

Further reactions:
- D-Fructose 1,6-bisphosphate => D-Fructose 6-phosphate. D-Fructose 1,6-bisphosphate + H2O <=> D-Fructose 6-phosphate + Orthophosphate (R00762, EC 3.1.3.11). Catalysed by fructose-1,6-bisphosphatase II: MCMEM_1843.
- D-Fructose 1,6-bisphosphate <=> D-Glyceraldehyde 3-phosphate. D-Fructose 1,6-bisphosphate <=> Glycerone phosphate + D-Glyceraldehyde 3-phosphate (R01068, EC 4.1.2.13). Catalysed by fructose-bisphosphate aldolase, class II: MCMEM_0194; fructose-bisphosphate aldolase / 2-amino-3,7-dideoxy-D-threo-hept-6-ulosonate synthase: MCMEM_0229, MCMEM_1419.
- D-Glyceraldehyde 3-phosphate <=> Glycerone phosphate (R01015, EC 5.3.1.1). Catalysed by triosephosphate isomerase (TIM): MCMEM_0223.
- D-Fructose 1-phosphate <=> Glycerone phosphate + D-Glyceraldehyde (R02568, EC 4.1.2.13). Catalysed by fructose-bisphosphate aldolase, class II: MCMEM_0194; fructose-bisphosphate aldolase / 2-amino-3,7-dideoxy-D-threo-hept-6-ulosonate synthase: MCMEM_0229, MCMEM_1419.
- 2-(alpha-D-Mannosyl)-3-phosphoglycerate => 2-O-(alpha-D-Mannosyl)-D-glycerate. 2-(alpha-D-Mannosyl)-3-phosphoglycerate + H2O <=> 2-O-(alpha-D-Mannosyl)-D-glycerate + Orthophosphate (R05790, EC 3.1.3.70). Catalysed by mannosyl-3-phosphoglycerate phosphatase: MCMEM_1378.
- L-Fuculose 1-phosphate => (S)-Lactaldehyde + Glycerone phosphate. L-Fuculose 1-phosphate <=> Glycerone phosphate + (S)-Lactaldehyde (R02262, EC 4.1.2.17). Catalysed by L-fuculose-phosphate aldolase: MCMEM_0386.

Modules complete in this genome:
- GDP-Man biosynthesis, Fru-6P => GDP-Man (M01000)
